MapMan bin: Phytohormone action > cytokinin > perception and signal transduction > B-type ARR response activator
Species: Oryza sativa Kitaake
Database: MapMan bin assignment (PLAZA 5.0)
Identifier: 11.4.2.4
Parent bin: Phytohormone action > cytokinin > perception and signal transduction

Genes assigned to this bin (7):
OsKitaake01g439000 OsKitaake02g064300 OsKitaake02g367200 OsKitaake03g094900 OsKitaake06g057800 OsKitaake06g233000 OsKitaake10g123600
